A KEGG organism pathway
Organism: Tunturiibacter empetritectus (Prokaryotes > Bacteria > Acidobacteriota > Tunturiibacter)
Genes are placed on KEGG's reference pathway by orthology. The organism may not use every step.
Only part of this genome's gene assignments is listed here.

Reaction sequence 1 (genes listed for only part of it)
1) Sedoheptulose 7-phosphate <=> D-glycero-beta-D-manno-Heptose 7-phosphate (R05645, EC 5.3.1.28). Catalysed by D-sedoheptulose 7-phosphate isomerase: RBB75_20185.
2) D-glycero-beta-D-manno-Heptose 7-phosphate => D-glycero-beta-D-manno-Heptose 1,7-bisphosphate. ATP + D-glycero-beta-D-manno-Heptose 7-phosphate <=> ADP + D-glycero-beta-D-manno-Heptose 1,7-bisphosphate (R05646, EC 2.7.1.167). Catalysed by D-beta-D-heptose 7-phosphate kinase / D-beta-D-heptose 1-phosphate adenosyltransferase: hldE (RBB75_17050).
3) D-glycero-beta-D-manno-Heptose 1,7-bisphosphate => D-glycero-beta-D-manno-Heptose 1-phosphate. Reaction R05647.
4) D-glycero-beta-D-manno-Heptose 1-phosphate => ADP-D-glycero-beta-D-manno-heptose. ATP + D-glycero-beta-D-manno-Heptose 1-phosphate <=> Diphosphate + ADP-D-glycero-beta-D-manno-heptose (R05644, EC 2.7.7.70). Catalysed by D-beta-D-heptose 7-phosphate kinase / D-beta-D-heptose 1-phosphate adenosyltransferase: hldE.
5) ADP-D-glycero-beta-D-manno-heptose <=> ADP-L-glycero-beta-D-manno-heptose (R05176, EC 5.1.3.20). Catalysed by ADP-L-glycero-D-manno-heptose 6-epimerase: rfaD (RBB75_17055).

Reaction sequence 2 (genes listed for only part of it)
1) D-Ribulose 5-phosphate <=> D-Arabinose 5-phosphate. Reaction R01530.
2) D-Arabinose 5-phosphate => 3-Deoxy-D-manno-octulosonate 8-phosphate. 3-Deoxy-D-manno-octulosonate 8-phosphate + Orthophosphate <=> Phosphoenolpyruvate + D-Arabinose 5-phosphate + H2O (R03254, EC 2.5.1.55). Catalysed by 2-dehydro-3-deoxyphosphooctonate aldolase (KDO 8-P synthase): kdsA (RBB75_10555).
3) 3-Deoxy-D-manno-octulosonate 8-phosphate => 3-Deoxy-D-manno-octulosonate. 3-Deoxy-D-manno-octulosonate 8-phosphate + H2O <=> 3-Deoxy-D-manno-octulosonate + Orthophosphate (R03350, EC 3.1.3.45). Catalysed by 3-deoxy-D-manno-octulosonate 8-phosphate phosphatase (KDO 8-P phosphatase): RBB75_13380.
4) 3-Deoxy-D-manno-octulosonate => CMP-3-deoxy-D-manno-octulosonate. CTP + 3-Deoxy-D-manno-octulosonate <=> Diphosphate + CMP-3-deoxy-D-manno-octulosonate (R03351, EC 2.7.7.38). Catalysed by 3-deoxy-manno-octulosonate cytidylyltransferase (CMP-KDO synthetase): kdsB (RBB75_13025).

Reaction sequence 3 (genes listed for only part of it)
1) D-Glucose 1-phosphate => dTDP-glucose. dTTP + D-Glucose 1-phosphate <=> Diphosphate + dTDP-glucose (R02328, EC 2.7.7.24). Catalysed by glucose-1-phosphate thymidylyltransferase: rfbA (RBB75_05130).
2) dTDP-glucose => dTDP-4-oxo-6-deoxy-D-glucose. Reaction R06513.
3) dTDP-4-oxo-6-deoxy-D-glucose <=> dTDP-4-dehydro-beta-L-rhamnose (R06514, EC 5.1.3.13). Catalysed by dTDP-4-dehydrorhamnose 3,5-epimerase: rfbC (RBB75_05115).
4) dTDP-4-dehydro-beta-L-rhamnose => dTDP-L-rhamnose. dTDP-L-rhamnose + NADP+ <=> dTDP-4-dehydro-beta-L-rhamnose + NADPH + H+ (R02777, EC 1.1.1.133). Catalysed by dTDP-4-dehydrorhamnose reductase: rfbD (RBB75_05125).

Reaction sequence 4 (genes listed for only part of it)
1) D-Glucose 1-phosphate <=> CDP-glucose. CTP + D-Glucose 1-phosphate <=> Diphosphate + CDP-glucose (R00956, EC 2.7.7.33). Catalysed by glucose-1-phosphate cytidylyltransferase: rfbF (RBB75_14710).
2) CDP-glucose => CDP-4-dehydro-6-deoxy-D-glucose. CDP-glucose <=> CDP-4-dehydro-6-deoxy-D-glucose + H2O (R02426, EC 4.2.1.45). Catalysed by CDP-glucose 4,6-dehydratase: rfbG (RBB75_14715).
3) CDP-4-dehydro-6-deoxy-D-glucose => CDP-4-dehydro-3,6-dideoxy-D-glucose. Reaction R03391 or R03392.
4) CDP-4-dehydro-3,6-dideoxy-D-glucose => CDP-abequose. Reaction R08711.

Further reactions
Sedoheptulose 7-phosphate <=> D-glycero-alpha-D-manno-Heptose 7-phosphate (R09769, EC 5.3.1.28). Catalysed by D-sedoheptulose 7-phosphate isomerase: RBB75_20185.
D-Glucose 1-phosphate <=> UDP-glucose. UTP + D-Glucose 1-phosphate <=> Diphosphate + UDP-glucose (R00289, EC 2.7.7.9). Catalysed by UTP--glucose-1-phosphate uridylyltransferase: galU (RBB75_09400).
N-Acetyl-alpha-D-glucosamine 1-phosphate => UDP-N-acetyl-alpha-D-glucosamine. UTP + N-Acetyl-alpha-D-glucosamine 1-phosphate <=> Diphosphate + UDP-N-acetyl-alpha-D-glucosamine (R00416, EC 2.7.7.23). Catalysed by bifunctional UDP-N-acetylglucosamine pyrophosphorylase / glucosamine-1-phosphate N-acetyltransferase: glmU (RBB75_01410).

This pathway is O-Antigen nucleotide sugar biosynthesis - Tunturiibacter empetritectus.
KEGG pathway temp00541
Class: Metabolism > Glycan biosynthesis and metabolism

Modules complete in this genome
CMP-KDO biosynthesis, ribulose-5P => CMP-KDO (M00063)
ADP-LDmanHep biosynthesis, sedoheptulose-7P => ADP-LDmanHep (M00064)
dTDP-L-Rha biosynthesis, Glc-1P => dTDP-L-Rha (M00793)
